UMP biosynthesis via de novo pathway in Hydrogenophaga crocea

Class: Pyrimidine metabolism. Proteins placed by automatic annotation (unreviewed entries).

Sub-pathway: (S)-dihydroorotate from bicarbonate
Step 1 of 3: carbamoyl-phosphate synthase (glutamine-hydrolyzing) (EC 6.3.5.5); glutaminase (EC 3.5.1.2). Genes: carA (G9Q37_08785, A0A6G8IGC4)
  hydrogencarbonate + L-glutamine + 2 ATP + H2O = carbamoyl phosphate + L-glutamate + 2 ADP + phosphate + 2 H(+) [RHEA:18633]
  L-glutamine + H2O = L-glutamate + NH4(+) [RHEA:15889]
Step 1 of 3: carbamoyl-phosphate synthase (glutamine-hydrolyzing) (EC 6.3.5.5); carbamoyl-phosphate synthase (ammonia) (EC 6.3.4.16). Genes: carB (G9Q37_08780, A0A6G8IGI7)
  hydrogencarbonate + L-glutamine + 2 ATP + H2O = carbamoyl phosphate + L-glutamate + 2 ADP + phosphate + 2 H(+) [RHEA:18633]
  hydrogencarbonate + NH4(+) + 2 ATP = carbamoyl phosphate + 2 ADP + phosphate + 2 H(+) [RHEA:18029]
Step 2 of 3: aspartate carbamoyltransferase (EC 2.1.3.2). Genes: pyrB (G9Q37_12230, A0A6G8IIK9)
  carbamoyl phosphate + L-aspartate = N-carbamoyl-L-aspartate + phosphate + H(+) [RHEA:20013]
Step 3 of 3: dihydroorotase (EC 3.5.2.3). Genes: pyrC (G9Q37_12805, A0A6G8IIU8)
  (S)-dihydroorotate + H2O = N-carbamoyl-L-aspartate + H(+) [RHEA:24296]

Sub-pathway: orotate from (S)-dihydroorotate (quinone route)
Step 1 of 1: dihydroorotate dehydrogenase (quinone) (EC 1.3.5.2). Genes: pyrD (G9Q37_08045, A0A6G8IFY6)
  (S)-dihydroorotate + a quinone = orotate + a quinol [RHEA:30187]

Sub-pathway: UMP from orotate
Step 1 of 2: orotate phosphoribosyltransferase (EC 2.4.2.10). Genes: pyrE (G9Q37_18225, A0A6G8IL65)
  orotidine 5'-phosphate + diphosphate = orotate + 5-phospho-alpha-D-ribose 1-diphosphate [RHEA:10380]
Step 2 of 2: orotidine-5'-phosphate decarboxylase (EC 4.1.1.23). Genes: pyrF (G9Q37_14520, A0A6G8IJ68)
  orotidine 5'-phosphate + H(+) = UMP + CO2 [RHEA:11596]
